# Gorai.004G263900 targets (part 6 of 6)

Organism: Gossypium raimondii
Source: PlantRegMap
Method: promoter scan with the factor's binding motif, no further support

Genes with the motif in their promoter, continued:
Gorai.006G214400, Gorai.001G272000, Gorai.004G134800, Gorai.005G251300, Gorai.002G244200, Gorai.012G080800, Gorai.012G022800, Gorai.007G196600, Gorai.011G016200, Gorai.013G189700, Gorai.012G121500, Gorai.009G241400, Gorai.005G175600, Gorai.010G013800, Gorai.013G103200, Gorai.006G147400, Gorai.001G209900, Gorai.010G091500, Gorai.013G113000, Gorai.007G280700, Gorai.004G073200, Gorai.007G086600, Gorai.011G183900, Gorai.009G371500, Gorai.009G444500,
Gorai.002G212200, Gorai.006G151600, Gorai.012G041300, Gorai.007G050900, Gorai.001G106500, Gorai.006G136700, Gorai.009G337100, Gorai.010G173500, Gorai.010G106600, Gorai.007G034600, Gorai.011G162100, Gorai.008G248900, Gorai.011G255400, Gorai.001G126600, Gorai.004G200500, Gorai.010G090400, Gorai.009G238600, Gorai.N006400, Gorai.011G260300, Gorai.007G297600, Gorai.001G006700, Gorai.011G037100, Gorai.012G038200, Gorai.004G264800, Gorai.011G127700,
Gorai.007G024300, Gorai.003G035900, Gorai.011G279800, Gorai.007G052700, Gorai.008G006600, Gorai.010G211300, Gorai.011G241300, Gorai.013G123800, Gorai.011G037500, Gorai.003G050200, Gorai.004G142200, Gorai.002G194600, Gorai.005G183400, Gorai.004G043800, Gorai.007G183200, Gorai.005G197800, Gorai.005G177600, Gorai.004G114200, Gorai.006G109800, Gorai.008G298200, Gorai.008G131100, Gorai.003G166300, Gorai.002G210900, Gorai.002G101200, Gorai.009G306400,
Gorai.004G013400, Gorai.004G221900, Gorai.010G131700, Gorai.009G083200, Gorai.011G134000, Gorai.002G197800, Gorai.012G095500, Gorai.001G273500, Gorai.003G156800, Gorai.008G178700, Gorai.007G105200, Gorai.001G102700, Gorai.006G204400, Gorai.009G447800, Gorai.009G353400, Gorai.012G092200, Gorai.007G021000, Gorai.007G052300, Gorai.009G318800, Gorai.002G089400, Gorai.009G303700, Gorai.003G041600, Gorai.002G249700, Gorai.006G152200, Gorai.008G277000,
Gorai.N027600, Gorai.007G273500, Gorai.005G184200, Gorai.010G104700, Gorai.004G109400, Gorai.003G001000, Gorai.013G042300, Gorai.002G058000, Gorai.006G236700, Gorai.003G007100, Gorai.007G061900, Gorai.002G268400, Gorai.006G199200, Gorai.002G235400, Gorai.002G158300, Gorai.009G408600, Gorai.003G177500, Gorai.007G053200, Gorai.012G144000, Gorai.003G027600, Gorai.003G101600, Gorai.011G050600, Gorai.010G181100, Gorai.002G166600, Gorai.011G028600,
Gorai.001G251200, Gorai.013G044100, Gorai.001G164600, Gorai.004G092600, Gorai.007G290800, Gorai.001G020400, Gorai.003G163200, Gorai.013G114800, Gorai.002G001400, Gorai.006G167300, Gorai.006G273500, Gorai.008G298800, Gorai.010G073100, Gorai.003G159500, Gorai.005G046500, Gorai.004G267500, Gorai.007G242400, Gorai.011G054000, Gorai.009G104000, Gorai.008G055000, Gorai.010G235500, Gorai.004G208300, Gorai.007G275300, Gorai.008G209000, Gorai.007G263900,
Gorai.005G141100, Gorai.N019700, Gorai.010G035900, Gorai.009G130600, Gorai.004G236500, Gorai.005G087900, Gorai.003G147300, Gorai.011G044300, Gorai.005G165600, Gorai.007G169100, Gorai.009G115100, Gorai.012G015300, Gorai.006G029500, Gorai.009G336600, Gorai.001G219200, Gorai.005G145000, Gorai.002G207900, Gorai.006G082000, Gorai.011G001800, Gorai.007G256300, Gorai.002G049700, Gorai.010G014600, Gorai.006G166200, Gorai.006G186200, Gorai.007G222500,
Gorai.005G105800, Gorai.001G229100, Gorai.009G127500, Gorai.003G138700, Gorai.011G155300, Gorai.011G228300, Gorai.011G076200, Gorai.010G200200, Gorai.010G223900, Gorai.007G143600, Gorai.002G238100, Gorai.010G198700, Gorai.012G129500, Gorai.006G186500, Gorai.008G241300, Gorai.003G081600, Gorai.005G242000, Gorai.006G218100, Gorai.003G183000, Gorai.007G146300, Gorai.005G165900, Gorai.002G032100, Gorai.009G074100, Gorai.009G412800, Gorai.003G091100,
Gorai.008G170300, Gorai.008G184500, Gorai.007G051500, Gorai.004G117400, Gorai.009G442500, Gorai.013G137900, Gorai.004G123800, Gorai.001G265500, Gorai.010G107100, Gorai.007G141500, Gorai.009G366700, Gorai.004G086400, Gorai.008G257400, Gorai.002G221900, Gorai.005G126100, Gorai.006G224700, Gorai.005G003000, Gorai.003G173000, Gorai.002G193100, Gorai.007G379700, Gorai.012G094000, Gorai.006G101900, Gorai.002G168800, Gorai.003G059800, Gorai.001G208100,
Gorai.008G139800, Gorai.009G148100, Gorai.007G377700, Gorai.002G178600, Gorai.006G119000, Gorai.006G255400, Gorai.002G059300, Gorai.013G129400, Gorai.012G123800, Gorai.007G318800, Gorai.012G178600, Gorai.004G192900, Gorai.003G169000, Gorai.003G112400, Gorai.012G017900, Gorai.005G124100, Gorai.013G139600, Gorai.004G249100, Gorai.012G142200, Gorai.008G259000, Gorai.002G181100, Gorai.007G111200, Gorai.007G151900, Gorai.012G048200, Gorai.001G275200,
Gorai.005G201800, Gorai.001G184300, Gorai.007G032600, Gorai.011G257000, Gorai.009G163400, Gorai.003G029500, Gorai.013G189100, Gorai.009G363000, Gorai.007G373500, Gorai.012G137800, Gorai.009G041800, Gorai.006G093300, Gorai.003G020700, Gorai.009G319900, Gorai.011G217800, Gorai.011G256900, Gorai.009G093300, Gorai.001G241100, Gorai.004G141300, Gorai.004G223100, Gorai.006G233600, Gorai.001G138000, Gorai.003G119200, Gorai.001G129500, Gorai.009G293700,
Gorai.001G108500, Gorai.003G084000, Gorai.011G155200, Gorai.011G136000, Gorai.001G099000, Gorai.001G251400, Gorai.010G015300, Gorai.003G016500, Gorai.008G014700, Gorai.002G250400, Gorai.008G206100, Gorai.007G017900, Gorai.005G074800, Gorai.005G141900, Gorai.007G067800, Gorai.012G023800, Gorai.009G381600, Gorai.013G248200, Gorai.007G291700, Gorai.003G039400, Gorai.004G219700, Gorai.006G224100, Gorai.003G107800, Gorai.005G190400, Gorai.013G043600,
Gorai.009G323400, Gorai.004G246000, Gorai.008G095800, Gorai.001G147800, Gorai.003G121300, Gorai.002G165200, Gorai.001G191400, Gorai.011G127300, Gorai.001G273300, Gorai.008G055800, Gorai.007G310000, Gorai.006G003700, Gorai.003G111100, Gorai.010G031900, Gorai.006G042100, Gorai.007G030200, Gorai.005G224700, Gorai.007G192400, Gorai.010G044000, Gorai.002G213500, Gorai.012G166500, Gorai.007G255300, Gorai.013G037600, Gorai.001G242800, Gorai.006G048100,
Gorai.008G084300, Gorai.009G323100, Gorai.010G034900, Gorai.009G451600, Gorai.002G026700, Gorai.011G259800, Gorai.012G136900, Gorai.007G123300, Gorai.007G084500, Gorai.010G060400, Gorai.004G142600, Gorai.005G213400, Gorai.005G171900, Gorai.004G077700, Gorai.011G171400, Gorai.008G272700, Gorai.005G238400, Gorai.002G008000, Gorai.004G003300, Gorai.005G139600, Gorai.012G103800, Gorai.008G212900, Gorai.011G067500, Gorai.N013900, Gorai.012G000600,
Gorai.012G111300, Gorai.008G125600, Gorai.009G213100, Gorai.003G030400, Gorai.008G293100, Gorai.013G272700, Gorai.011G132500, Gorai.001G142300, Gorai.011G151400, Gorai.007G233600, Gorai.008G195100, Gorai.012G114400, Gorai.007G309600, Gorai.007G367200, Gorai.008G172600, Gorai.003G094900, Gorai.003G059300, Gorai.013G185900, Gorai.007G235500, Gorai.007G106700, Gorai.007G111100, Gorai.009G249700, Gorai.009G315500, Gorai.005G109100, Gorai.009G055600,
Gorai.007G103200, Gorai.011G237600, Gorai.007G280100, Gorai.008G228600, Gorai.009G366900, Gorai.007G310200, Gorai.009G359600, Gorai.011G175900, Gorai.012G033000, Gorai.001G043600, Gorai.010G158300, Gorai.009G412000, Gorai.009G211100, Gorai.005G123800, Gorai.007G122900, Gorai.013G106900, Gorai.013G220100, Gorai.004G113200, Gorai.009G136800, Gorai.002G195000, Gorai.007G232900, Gorai.007G110500, Gorai.008G189600, Gorai.003G114900, Gorai.013G021900,
Gorai.007G360100, Gorai.006G135100, Gorai.006G221700, Gorai.009G300000, Gorai.001G153400, Gorai.011G074100, Gorai.002G079200, Gorai.008G007900, Gorai.008G232700, Gorai.009G199600, Gorai.007G002700, Gorai.006G078500, Gorai.004G147200, Gorai.013G192500, Gorai.009G138100, Gorai.013G019800, Gorai.004G074100, Gorai.002G155500, Gorai.005G004000, Gorai.009G241100, Gorai.013G087600, Gorai.005G217500, Gorai.011G143500, Gorai.002G105400, Gorai.010G012800,
Gorai.011G096000, Gorai.008G059800, Gorai.009G363300, Gorai.008G094600, Gorai.005G051000, Gorai.004G100500, Gorai.005G180600, Gorai.013G193400, Gorai.005G158200, Gorai.012G126600, Gorai.012G019900, Gorai.002G217400, Gorai.006G015900, Gorai.010G062200, Gorai.008G203500, Gorai.013G122600, Gorai.013G118500, Gorai.001G031200, Gorai.004G080700, Gorai.011G188200, Gorai.004G213300, Gorai.003G078900, Gorai.013G191300, Gorai.011G060400, Gorai.011G033800,
Gorai.010G003900, Gorai.001G210700, Gorai.012G148600, Gorai.012G148800, Gorai.001G173100, Gorai.003G167900, Gorai.004G016300, Gorai.006G150700, Gorai.012G102900, Gorai.009G028500, Gorai.002G148700, Gorai.009G013800, Gorai.012G164900, Gorai.004G029600, Gorai.005G029400, Gorai.009G144600, Gorai.005G089400, Gorai.006G214800, Gorai.007G258700, Gorai.011G159400, Gorai.003G079500, Gorai.004G215200, Gorai.009G179200, Gorai.011G178000, Gorai.003G182200,
Gorai.004G129700, Gorai.004G223400, Gorai.011G253000, Gorai.004G226500, Gorai.010G131900, Gorai.005G050200, Gorai.012G172700, Gorai.013G263300, Gorai.007G369500, Gorai.001G264500, Gorai.005G202400, Gorai.009G409900, Gorai.004G023600, Gorai.012G045300, Gorai.007G366100, Gorai.009G338900, Gorai.009G327900, Gorai.011G250300, Gorai.003G032100, Gorai.009G124900, Gorai.005G245700, Gorai.012G074000, Gorai.011G192400, Gorai.005G154700, Gorai.005G237900,
Gorai.007G351500, Gorai.011G057200, Gorai.004G017600, Gorai.006G121900, Gorai.011G233800, Gorai.007G265100, Gorai.013G247500, Gorai.005G080200, Gorai.002G209800, Gorai.005G031900, Gorai.009G103500, Gorai.007G185400, Gorai.002G081200, Gorai.006G145100, Gorai.013G239100, Gorai.002G092300, Gorai.012G104500, Gorai.005G142400, Gorai.009G145500, Gorai.005G026000, Gorai.005G015700, Gorai.007G237600, Gorai.007G068700, Gorai.004G099000, Gorai.006G257200,
Gorai.010G230700, Gorai.005G075400, Gorai.007G009800, Gorai.003G178700, Gorai.005G268900, Gorai.006G106900, Gorai.001G064400, Gorai.011G248300, Gorai.004G120100, Gorai.005G024400, Gorai.001G124900, Gorai.010G052200, Gorai.012G037600, Gorai.006G088700, Gorai.001G267300, Gorai.009G176100, Gorai.004G041300, Gorai.007G083100, Gorai.013G053700, Gorai.006G172900, Gorai.010G187400, Gorai.009G334700, Gorai.007G148600, Gorai.010G147700, Gorai.003G058200,
Gorai.005G063000, Gorai.001G005300, Gorai.013G132400, Gorai.005G012800, Gorai.006G265700, Gorai.012G080300, Gorai.009G352900, Gorai.009G158600, Gorai.009G383000, Gorai.009G281900, Gorai.003G152700, Gorai.009G093100, Gorai.009G379700, Gorai.005G184000, Gorai.007G346000, Gorai.007G188000, Gorai.002G100600, Gorai.013G174300, Gorai.007G348400, Gorai.008G156300, Gorai.001G015900, Gorai.007G336900, Gorai.008G027600, Gorai.005G192400, Gorai.001G109300,
Gorai.004G166000, Gorai.006G010000, Gorai.001G150400, Gorai.008G084000, Gorai.006G222400, Gorai.012G055800, Gorai.010G173600, Gorai.009G454500, Gorai.011G070300, Gorai.002G191700, Gorai.005G032900, Gorai.009G319300, Gorai.012G084400, Gorai.008G221600, Gorai.003G180200, Gorai.011G141700, Gorai.011G086900, Gorai.011G242200, Gorai.003G135600, Gorai.013G138000, Gorai.010G167500, Gorai.008G031900, Gorai.005G067600, Gorai.012G077200, Gorai.011G103600,
Gorai.008G271000, Gorai.002G125600, Gorai.002G164700, Gorai.002G186400, Gorai.007G152500, Gorai.013G119900, Gorai.001G150900, Gorai.006G228100, Gorai.007G021800, Gorai.005G087500, Gorai.012G146700, Gorai.005G124300, Gorai.003G119900, Gorai.010G122200, Gorai.004G187700, Gorai.004G076500, Gorai.008G187400, Gorai.008G076500, Gorai.008G222800, Gorai.006G131700, Gorai.011G194400, Gorai.005G218600, Gorai.012G150700, Gorai.009G225600, Gorai.005G030800,
Gorai.008G060400, Gorai.009G174600, Gorai.006G125600, Gorai.009G320900, Gorai.007G119800, Gorai.012G055700, Gorai.006G212900, Gorai.010G141800, Gorai.007G268100, Gorai.008G200800, Gorai.008G162100, Gorai.005G035600, Gorai.006G266800, Gorai.013G168300, Gorai.009G366100, Gorai.011G091100, Gorai.004G089000, Gorai.004G207000, Gorai.009G284700, Gorai.011G055200, Gorai.010G130300, Gorai.001G268400, Gorai.005G026800, Gorai.010G175700, Gorai.006G163100,
Gorai.013G244400, Gorai.008G068900, Gorai.009G143900, Gorai.013G196500, Gorai.001G204200, Gorai.004G262300, Gorai.011G152000, Gorai.009G403500, Gorai.005G065700, Gorai.004G251100, Gorai.009G082300, Gorai.002G257200, Gorai.009G078000, Gorai.002G110700, Gorai.001G207000, Gorai.002G198300, Gorai.007G131900, Gorai.011G128200, Gorai.001G262500, Gorai.008G024800, Gorai.002G071300, Gorai.004G222700, Gorai.009G274700, Gorai.002G002100, Gorai.011G004200,
Gorai.001G088700, Gorai.011G165500, Gorai.008G012900, Gorai.007G099800, Gorai.009G121600, Gorai.012G021900, Gorai.010G174400, Gorai.003G156100, Gorai.002G095800, Gorai.004G167200, Gorai.004G178500, Gorai.002G020800, Gorai.002G041600, Gorai.011G010000, Gorai.002G180900, Gorai.007G173100, Gorai.001G240300, Gorai.013G155300, Gorai.004G224500, Gorai.011G181300, Gorai.001G036300, Gorai.011G058200, Gorai.013G121200, Gorai.009G305500, Gorai.009G329800,
Gorai.012G044300, Gorai.003G148300, Gorai.004G091700, Gorai.006G100800, Gorai.002G038100, Gorai.012G008500, Gorai.010G028500, Gorai.012G100300, Gorai.010G185300, Gorai.008G013700, Gorai.002G248600, Gorai.003G012600, Gorai.004G015600, Gorai.004G218800, Gorai.006G208000, Gorai.001G091200, Gorai.004G086500, Gorai.009G098200, Gorai.004G147700, Gorai.012G036000, Gorai.009G423600, Gorai.013G243700, Gorai.006G066100, Gorai.007G379200, Gorai.012G142400,
Gorai.005G058800, Gorai.013G067400, Gorai.005G115300, Gorai.004G008000, Gorai.009G331000, Gorai.003G007900, Gorai.012G007600, Gorai.007G210700, Gorai.010G028800, Gorai.006G068900, Gorai.009G004800, Gorai.002G015400, Gorai.001G061600, Gorai.009G005600, Gorai.005G255900, Gorai.010G152100, Gorai.009G353100, Gorai.011G091500, Gorai.007G081400, Gorai.009G002400, Gorai.002G063700, Gorai.003G102400, Gorai.004G230400, Gorai.003G143900, Gorai.002G171600,
Gorai.004G164400, Gorai.005G121300, Gorai.010G209000, Gorai.010G154800, Gorai.001G079300, Gorai.005G061000, Gorai.007G090800, Gorai.001G184400, Gorai.009G170800, Gorai.009G423200, Gorai.007G177000, Gorai.005G080500, Gorai.007G006800, Gorai.008G027100, Gorai.002G067400, Gorai.013G037000, Gorai.008G219600, Gorai.010G046700, Gorai.006G250600, Gorai.005G057100, Gorai.007G046400, Gorai.002G143900, Gorai.005G124600, Gorai.013G002300, Gorai.011G061800,
Gorai.009G001100, Gorai.001G150100, Gorai.013G107100, Gorai.010G082200, Gorai.002G129100, Gorai.006G101700, Gorai.003G184400, Gorai.013G229900, Gorai.011G280700, Gorai.006G197000, Gorai.006G175600, Gorai.007G153700, Gorai.008G244900, Gorai.011G211300, Gorai.012G064900, Gorai.002G232600, Gorai.011G082900, Gorai.004G016200, Gorai.005G029300, Gorai.010G208800, Gorai.008G208800, Gorai.011G135700, Gorai.012G177800, Gorai.002G177700, Gorai.011G279200,
Gorai.008G004200, Gorai.003G131100, Gorai.007G261300, Gorai.009G182400, Gorai.011G225300, Gorai.007G187300, Gorai.005G118900, Gorai.N016100, Gorai.002G241400, Gorai.001G188600, Gorai.009G375700, Gorai.009G021500, Gorai.010G051300, Gorai.002G052100, Gorai.001G125100, Gorai.006G079800, Gorai.006G011600, Gorai.006G255300, Gorai.010G061900, Gorai.013G049500, Gorai.003G167700, Gorai.007G294200, Gorai.012G102000, Gorai.009G214200, Gorai.007G075400,
Gorai.011G024300, Gorai.005G155700, Gorai.008G222200, Gorai.001G090200, Gorai.005G096300, Gorai.009G084700, Gorai.005G109600, Gorai.004G029900, Gorai.011G272700, Gorai.004G017400, Gorai.001G014200, Gorai.005G068900, Gorai.011G240800, Gorai.007G005300, Gorai.010G089900, Gorai.008G002400, Gorai.007G086200, Gorai.013G083200, Gorai.011G193900, Gorai.008G051500, Gorai.013G204000, Gorai.012G050600, Gorai.013G148700, Gorai.009G027000, Gorai.010G144500,
Gorai.009G334100, Gorai.002G115100, Gorai.013G195600, Gorai.008G292400, Gorai.006G010100, Gorai.012G126200, Gorai.010G195200, Gorai.002G128700, Gorai.010G046800, Gorai.003G025300, Gorai.007G300000, Gorai.010G200600, Gorai.008G171100, Gorai.009G168500, Gorai.011G132900, Gorai.008G047500, Gorai.001G255600, Gorai.004G156900, Gorai.008G046000, Gorai.011G087800, Gorai.001G054900, Gorai.010G077800, Gorai.007G075000, Gorai.010G198300, Gorai.005G172200,
Gorai.004G018600, Gorai.004G083200, Gorai.012G099500, Gorai.008G037600, Gorai.001G166000, Gorai.009G222500, Gorai.011G235900, Gorai.007G224600, Gorai.007G066100, Gorai.008G072400, Gorai.004G278800, Gorai.010G002400, Gorai.002G110400, Gorai.009G146300, Gorai.001G197500, Gorai.002G039300, Gorai.009G293600, Gorai.012G113900, Gorai.010G057400, Gorai.009G085700, Gorai.002G161400, Gorai.007G167900, Gorai.004G193500, Gorai.009G197600, Gorai.007G130600,
Gorai.008G031100, Gorai.011G284900, Gorai.004G087700, Gorai.006G092700, Gorai.007G140500, Gorai.004G064100, Gorai.006G141200, Gorai.007G170600, Gorai.005G122900, Gorai.008G238900, Gorai.005G241200, Gorai.006G170100, Gorai.002G132700, Gorai.002G182600, Gorai.013G010500, Gorai.005G108700, Gorai.010G250500, Gorai.003G175300, Gorai.003G152500, Gorai.003G079300, Gorai.013G104500, Gorai.003G063200, Gorai.001G112500, Gorai.013G056400, Gorai.009G261000,
Gorai.008G193500, Gorai.007G088400, Gorai.006G164400, Gorai.004G218900, Gorai.013G112900, Gorai.009G253600, Gorai.009G200900, Gorai.001G009100, Gorai.007G172100, Gorai.006G037800, Gorai.002G006000, Gorai.003G006600, Gorai.008G002100, Gorai.006G194700, Gorai.001G008800, Gorai.008G207600, Gorai.007G352600, Gorai.011G172000, Gorai.005G007600, Gorai.010G149600, Gorai.003G069600, Gorai.006G173300, Gorai.002G122000, Gorai.007G248000, Gorai.009G245200,
Gorai.005G157700, Gorai.006G143600, Gorai.009G286100, Gorai.013G106700, Gorai.006G260100, Gorai.007G271000, Gorai.007G098900, Gorai.007G257100, Gorai.007G219200, Gorai.008G000900, Gorai.008G023800, Gorai.012G024700, Gorai.004G252100, Gorai.005G258800, Gorai.004G133000, Gorai.005G250100, Gorai.004G113400, Gorai.009G159900, Gorai.001G125600, Gorai.003G119000, Gorai.013G251600, Gorai.003G172800, Gorai.011G204200, Gorai.011G059400, Gorai.008G105100,
Gorai.006G030100, Gorai.013G252300, Gorai.N004800, Gorai.003G067500, Gorai.001G217000, Gorai.002G229300, Gorai.009G318500, Gorai.008G059700, Gorai.005G058900, Gorai.010G075900, Gorai.007G182700, Gorai.009G374800, Gorai.009G119200, Gorai.010G111600, Gorai.007G316300, Gorai.007G032800, Gorai.001G187800, Gorai.010G164000, Gorai.010G078200, Gorai.007G314000, Gorai.007G318300, Gorai.008G013300, Gorai.004G279600, Gorai.013G206100, Gorai.004G091600,
Gorai.012G146400, Gorai.009G049100, Gorai.002G062500, Gorai.001G107800, Gorai.001G020600, Gorai.005G228800, Gorai.009G171100, Gorai.007G083000, Gorai.006G173700, Gorai.005G163200, Gorai.001G066500, Gorai.001G158500, Gorai.010G114900, Gorai.013G256200, Gorai.007G228200, Gorai.008G067900, Gorai.010G009500, Gorai.009G431100, Gorai.003G061700, Gorai.009G282100, Gorai.002G068700, Gorai.007G250900, Gorai.012G055600, Gorai.009G177100, Gorai.010G243500,
Gorai.005G113800, Gorai.008G106000, Gorai.005G041500, Gorai.005G029100, Gorai.012G112200, Gorai.001G110300, Gorai.011G016400, Gorai.013G239700, Gorai.005G018000, Gorai.004G253500, Gorai.005G164700, Gorai.010G075100, Gorai.002G054200, Gorai.008G080600, Gorai.011G064700, Gorai.013G083900, Gorai.004G189800, Gorai.010G043600, Gorai.010G038500, Gorai.004G057800, Gorai.012G030600, Gorai.009G086200, Gorai.009G421800, Gorai.010G105200, Gorai.010G193500,
Gorai.013G045900, Gorai.007G244100, Gorai.009G447000, Gorai.004G214500, Gorai.010G069100, Gorai.006G202000, Gorai.013G183500, Gorai.007G373000, Gorai.007G023000, Gorai.008G143700, Gorai.002G109300, Gorai.008G022900, Gorai.006G200500, Gorai.011G197700, Gorai.001G171400, Gorai.012G177500, Gorai.011G082800, Gorai.010G098400, Gorai.008G018100, Gorai.001G168200, Gorai.006G113900, Gorai.011G044100, Gorai.013G240300, Gorai.011G295900, Gorai.002G064400,
Gorai.002G200300, Gorai.013G166100, Gorai.011G195200, Gorai.009G011200, Gorai.005G016500, Gorai.007G213900, Gorai.009G124400, Gorai.007G204400, Gorai.006G244200, Gorai.N026600, Gorai.011G025200, Gorai.002G178800, Gorai.001G047500, Gorai.006G110300, Gorai.005G144500, Gorai.013G077100, Gorai.011G160300, Gorai.009G118700, Gorai.006G069000, Gorai.005G251400, Gorai.013G148500, Gorai.009G387100, Gorai.008G025100, Gorai.004G260000, Gorai.013G059300,
Gorai.009G128600, Gorai.002G116800, Gorai.007G120600, Gorai.009G396400, Gorai.012G073400, Gorai.006G099200, Gorai.001G231900, Gorai.007G079100, Gorai.004G153100, Gorai.009G271100, Gorai.009G246800, Gorai.007G003800, Gorai.007G239300, Gorai.012G070800, Gorai.009G046100, Gorai.011G186700, Gorai.009G272900, Gorai.010G117000, Gorai.004G244100, Gorai.011G277100, Gorai.011G221100, Gorai.009G266400, Gorai.007G039500, Gorai.008G234100, Gorai.007G287000,
Gorai.007G317300, Gorai.010G208900, Gorai.004G201900, Gorai.009G243900, Gorai.011G129600, Gorai.004G259900, Gorai.001G175700, Gorai.011G058600, Gorai.013G243300, Gorai.001G085000, Gorai.009G417900, Gorai.012G061600, Gorai.001G212000, Gorai.004G044200, Gorai.013G137400, Gorai.001G256400, Gorai.004G041500, Gorai.001G043900, Gorai.013G201800, Gorai.001G243400, Gorai.003G002000, Gorai.007G208600, Gorai.008G266000, Gorai.001G165700, Gorai.002G248000,
Gorai.004G185800, Gorai.008G075500, Gorai.003G139800, Gorai.007G221700, Gorai.009G400800, Gorai.001G195400, Gorai.008G195200, Gorai.002G211200, Gorai.009G122000, Gorai.003G043500, Gorai.010G183000, Gorai.010G072000, Gorai.008G267200, Gorai.012G016500, Gorai.011G001500, Gorai.009G180000, Gorai.006G204300, Gorai.002G152400, Gorai.010G027700, Gorai.003G112600, Gorai.010G065500, Gorai.009G127400, Gorai.009G378900, Gorai.009G444700, Gorai.003G155200,
Gorai.012G073700, Gorai.008G235600, Gorai.006G024900, Gorai.011G034400, Gorai.013G039400, Gorai.005G109800, Gorai.013G020300, Gorai.007G208300, Gorai.007G073000, Gorai.008G235300, Gorai.009G146900, Gorai.004G227500, Gorai.013G189300, Gorai.004G130600, Gorai.012G053100, Gorai.N011100, Gorai.012G150500, Gorai.006G217900, Gorai.011G167400, Gorai.013G021800, Gorai.005G249100, Gorai.008G220000, Gorai.004G132500, Gorai.011G262900, Gorai.002G106900,
Gorai.008G295700, Gorai.004G101000, Gorai.007G047900, Gorai.013G018100, Gorai.009G205600, Gorai.006G234100, Gorai.009G264300, Gorai.004G097700, Gorai.007G131500, Gorai.005G108000, Gorai.013G203500, Gorai.010G061100, Gorai.001G106200, Gorai.011G053100, Gorai.006G263600, Gorai.009G020500, Gorai.011G033300, Gorai.008G067400, Gorai.003G131500, Gorai.009G090200, Gorai.009G397800, Gorai.006G001700, Gorai.005G178400, Gorai.005G083100, Gorai.003G127400,
Gorai.009G257400, Gorai.004G029000, Gorai.013G170300, Gorai.013G066700, Gorai.008G258900, Gorai.012G113800, Gorai.008G255300, Gorai.002G012800, Gorai.009G351600, Gorai.010G254500, Gorai.011G200900, Gorai.011G085100, Gorai.007G108700, Gorai.002G174600, Gorai.002G013400, Gorai.007G034200, Gorai.002G064000, Gorai.003G057100, Gorai.010G003700, Gorai.002G135000, Gorai.009G016800, Gorai.002G057300, Gorai.001G234800, Gorai.004G252000, Gorai.007G185600,
Gorai.011G175300, Gorai.011G026600, Gorai.012G155100, Gorai.013G032300, Gorai.010G118000, Gorai.001G240000, Gorai.007G253600, Gorai.005G220800, Gorai.002G148500, Gorai.010G024900, Gorai.009G182800, Gorai.002G198200, Gorai.006G168600, Gorai.011G083100, Gorai.002G214500, Gorai.009G328600, Gorai.001G274800, Gorai.004G102300, Gorai.012G002500, Gorai.002G078900, Gorai.006G196800, Gorai.004G048200, Gorai.013G259800, Gorai.001G063300, Gorai.011G006300,
Gorai.011G185100, Gorai.004G156100, Gorai.011G071300, Gorai.008G270800, Gorai.004G203100, Gorai.010G235900, Gorai.011G018500, Gorai.008G038800, Gorai.012G102400, Gorai.009G056600, Gorai.008G205900, Gorai.006G028700, Gorai.008G157600, Gorai.011G059500, Gorai.003G039700, Gorai.001G056100, Gorai.007G149100, Gorai.009G369500, Gorai.010G111500, Gorai.009G407700, Gorai.011G076900, Gorai.013G116400, Gorai.006G102200, Gorai.005G134200, Gorai.001G176500,
Gorai.003G145100, Gorai.007G136500, Gorai.012G172800, Gorai.013G269600, Gorai.001G236900, Gorai.011G052300, Gorai.002G177600, Gorai.006G105200, Gorai.012G147200, Gorai.002G111500, Gorai.002G101000, Gorai.002G127300, Gorai.005G060300, Gorai.004G073800, Gorai.006G175000, Gorai.001G022600, Gorai.004G074900, Gorai.008G231900, Gorai.004G249400, Gorai.004G274000, Gorai.001G021400, Gorai.004G246800, Gorai.013G258700, Gorai.011G199700, Gorai.010G048000,
Gorai.009G060600, Gorai.001G055900, Gorai.005G200100, Gorai.007G228900, Gorai.007G205600, Gorai.012G003500, Gorai.008G143100, Gorai.008G006700, Gorai.013G107500, Gorai.010G179300, Gorai.008G096200, Gorai.006G268500, Gorai.006G032900, Gorai.006G129400, Gorai.010G123900, Gorai.006G053600, Gorai.009G114200, Gorai.006G163000, Gorai.005G203800, Gorai.007G267000, Gorai.007G051600, Gorai.011G090400, Gorai.001G210400, Gorai.011G019100, Gorai.004G089200,
Gorai.006G131800, Gorai.011G061400, Gorai.001G209200, Gorai.013G048500, Gorai.001G184000, Gorai.007G046900, Gorai.010G136400, Gorai.009G166900, Gorai.006G097700, Gorai.008G108900, Gorai.001G134300, Gorai.006G039900, Gorai.007G097100, Gorai.012G097200, Gorai.013G064400, Gorai.001G062700, Gorai.011G199200, Gorai.004G217200, Gorai.002G139600, Gorai.003G025200, Gorai.005G017200, Gorai.008G036900, Gorai.001G106800, Gorai.009G168400, Gorai.007G350700,
Gorai.009G252700, Gorai.009G379000, Gorai.008G211500, Gorai.009G281000, Gorai.006G176700, Gorai.002G240000, Gorai.011G065200, Gorai.005G241600, Gorai.007G040600, Gorai.009G142600, Gorai.009G184000, Gorai.001G136300, Gorai.010G174000, Gorai.011G059000, Gorai.008G186800, Gorai.005G176700, Gorai.002G244400, Gorai.007G179400, Gorai.005G088800, Gorai.006G147600, Gorai.011G266600, Gorai.002G028100, Gorai.006G098000, Gorai.010G199600, Gorai.007G073300,
Gorai.007G190300, Gorai.011G186800, Gorai.009G279400, Gorai.004G165400, Gorai.013G096100, Gorai.008G020700, Gorai.009G092900, Gorai.008G059500, Gorai.007G092900, Gorai.011G095500, Gorai.008G177200, Gorai.007G102400, Gorai.005G142700, Gorai.009G018700, Gorai.012G015000, Gorai.009G132800, Gorai.008G201200, Gorai.005G232500, Gorai.007G210900, Gorai.007G267600, Gorai.007G059800, Gorai.012G104400, Gorai.010G037200, Gorai.008G133200, Gorai.004G181200,
Gorai.006G248400, Gorai.010G067600, Gorai.005G053900, Gorai.006G111700, Gorai.002G206600, Gorai.013G253500, Gorai.004G267400, Gorai.009G217900, Gorai.006G177700, Gorai.011G230400, Gorai.007G285600, Gorai.005G210100, Gorai.001G137600, Gorai.004G033900, Gorai.005G195600, Gorai.009G058300, Gorai.007G257200, Gorai.008G270000, Gorai.001G081900, Gorai.002G036100, Gorai.007G326300, Gorai.010G132200, Gorai.010G158400, Gorai.011G083700, Gorai.009G159400,
Gorai.006G260600, Gorai.002G256200, Gorai.009G047200, Gorai.004G218700, Gorai.007G065700, Gorai.002G075600, Gorai.010G100000, Gorai.012G004000, Gorai.004G218200, Gorai.005G221600, Gorai.010G215200, Gorai.009G134500, Gorai.008G131800, Gorai.005G265500, Gorai.012G062600, Gorai.010G141300, Gorai.011G050400, Gorai.009G293200, Gorai.012G083900, Gorai.007G114800, Gorai.010G200400, Gorai.009G152500, Gorai.006G106500, Gorai.006G031300, Gorai.007G304500,
Gorai.010G103700, Gorai.002G103500, Gorai.009G074900, Gorai.012G093500, Gorai.010G210700, Gorai.001G149700, Gorai.013G048000, Gorai.009G061500, Gorai.002G206400, Gorai.011G172100, Gorai.002G101800, Gorai.009G039700, Gorai.007G038800, Gorai.005G220700, Gorai.005G258700, Gorai.006G204500, Gorai.006G228000, Gorai.008G229900, Gorai.007G090500, Gorai.013G084400, Gorai.010G000200, Gorai.010G140000, Gorai.007G346400, Gorai.006G008200, Gorai.011G101700,
Gorai.001G108900, Gorai.009G161000, Gorai.007G302100, Gorai.006G111500, Gorai.004G014300, Gorai.011G039000, Gorai.011G190200, Gorai.008G205600, Gorai.004G248200, Gorai.012G095800, Gorai.009G325900, Gorai.007G060300, Gorai.011G153000, Gorai.003G125400, Gorai.011G068900, Gorai.013G211200, Gorai.013G206700, Gorai.006G071000, Gorai.008G128800, Gorai.005G154400, Gorai.009G445900, Gorai.011G268600, Gorai.011G269700, Gorai.008G280700, Gorai.010G083900,
Gorai.008G120700, Gorai.006G048600, Gorai.004G071100, Gorai.005G173300, Gorai.005G187300, Gorai.012G044100, Gorai.012G009900, Gorai.003G055900, Gorai.011G144200, Gorai.012G106700, Gorai.003G015500, Gorai.005G038600, Gorai.013G057000, Gorai.005G164300, Gorai.001G230500, Gorai.004G173900, Gorai.005G095300, Gorai.010G174200, Gorai.011G099900, Gorai.010G009600, Gorai.007G246900, Gorai.009G194400, Gorai.006G166400, Gorai.002G143100, Gorai.003G034600,
Gorai.002G259200, Gorai.003G105500, Gorai.007G059100, Gorai.013G019700, Gorai.002G072800, Gorai.013G194200, Gorai.007G133300, Gorai.012G024000, Gorai.007G182300, Gorai.010G149400, Gorai.002G065200, Gorai.009G176700, Gorai.012G113400, Gorai.010G020100, Gorai.011G046000, Gorai.003G094300, Gorai.013G037400, Gorai.009G437700, Gorai.002G196400, Gorai.010G199700, Gorai.001G053600, Gorai.010G127600, Gorai.001G175500, Gorai.009G444600, Gorai.008G095700,
Gorai.005G191100, Gorai.011G109600, Gorai.004G202200, Gorai.002G132600, Gorai.002G060500, Gorai.009G214600, Gorai.006G117400, Gorai.006G172100, Gorai.001G241400, Gorai.006G077300, Gorai.006G096400, Gorai.009G385200, Gorai.004G086200, Gorai.004G157400, Gorai.009G290600, Gorai.009G145000, Gorai.003G016400, Gorai.009G303300, Gorai.007G037800, Gorai.003G061900, Gorai.010G094900, Gorai.008G274500, Gorai.004G126900, Gorai.011G002600, Gorai.008G172800,
Gorai.012G064400, Gorai.010G076600, Gorai.007G202500, Gorai.002G131100, Gorai.009G147300, Gorai.001G175300, Gorai.003G090300, Gorai.004G116000, Gorai.009G320000, Gorai.005G057800, Gorai.003G093200, Gorai.010G053600, Gorai.002G109600, Gorai.002G191800, Gorai.013G210100, Gorai.008G160900, Gorai.006G110400, Gorai.011G235800, Gorai.010G211200, Gorai.006G270600, Gorai.007G144800, Gorai.001G116700, Gorai.003G177700, Gorai.001G256100, Gorai.011G057100,
Gorai.011G213300, Gorai.011G054100, Gorai.008G042000, Gorai.012G009100, Gorai.006G067100, Gorai.010G054100, Gorai.005G171700, Gorai.013G194400, Gorai.012G075500, Gorai.012G041000, Gorai.002G219300, Gorai.013G251200, Gorai.001G178600, Gorai.011G088000, Gorai.012G186700, Gorai.004G204500, Gorai.009G089300, Gorai.013G170900, Gorai.008G051400, Gorai.002G261700, Gorai.006G229700, Gorai.004G153500, Gorai.006G179500, Gorai.007G154300, Gorai.004G165500,
Gorai.007G094100, Gorai.013G093400, Gorai.001G040900, Gorai.009G379200, Gorai.010G236000, Gorai.011G085400, Gorai.007G188800, Gorai.N005900, Gorai.009G250900, Gorai.005G009100, Gorai.005G168100, Gorai.007G257900, Gorai.013G075400, Gorai.005G028900, Gorai.009G340900, Gorai.013G008900, Gorai.002G124300, Gorai.009G144000, Gorai.005G204500, Gorai.006G206600, Gorai.007G125700, Gorai.007G182900, Gorai.005G258500, Gorai.002G259800, Gorai.002G176800,
Gorai.002G046600, Gorai.007G070900, Gorai.007G377300, Gorai.003G051500, Gorai.006G044800, Gorai.010G006200, Gorai.009G142400, Gorai.008G149100, Gorai.003G073800, Gorai.001G238800, Gorai.002G171100, Gorai.009G300800, Gorai.003G170200, Gorai.008G052100, Gorai.011G074200, Gorai.007G334900, Gorai.005G033200, Gorai.001G127400, Gorai.001G182600, Gorai.013G219700, Gorai.007G096100, Gorai.011G038900, Gorai.008G217400, Gorai.011G053300, Gorai.008G017300,
Gorai.005G158600, Gorai.007G366600, Gorai.013G255600, Gorai.002G268100, Gorai.002G001200, Gorai.007G256000, Gorai.005G063100, Gorai.010G039200
